EIF5A
Organism: Homo sapiens
Evidence: text mining, prediction, high-throughput screens or automatic expansion of pathway diagrams; not curated as such by hand
Identifier: P63241
Protein name: Eukaryotic translation initiation factor 5A-1

Text-mined or predicted regulation:
1. NFKB1 complex induces transcription of EIF5A [ExTRI; PMID 24491565]
2. NFKB1+NFKB2 complex induces transcription of EIF5A [ExTRI; PMID 24491565]
3. NFKB1+REL complex induces transcription of EIF5A [ExTRI; PMID 24491565]
4. NFKB1+RELA complex induces transcription of EIF5A [ExTRI; PMID 24491565]
5. NFKB1+RELB complex induces transcription of EIF5A [ExTRI; PMID 24491565]
6. NFKB2 complex induces transcription of EIF5A [ExTRI; PMID 24491565]
7. NFKB2+REL complex induces transcription of EIF5A [ExTRI; PMID 24491565]
8. NFKB2+RELA complex induces transcription of EIF5A [ExTRI; PMID 24491565]
9. NFKB2+RELB complex induces transcription of EIF5A [ExTRI; PMID 24491565]
10. REL complex induces transcription of EIF5A [ExTRI; PMID 24491565]
11. RELA complex induces transcription of EIF5A [ExTRI; PMID 24491565]
12. RELA+RELB complex induces transcription of EIF5A [ExTRI; PMID 24491565]
13. RELB complex induces transcription of EIF5A [ExTRI; PMID 24491565]
14. REL+RELA complex induces transcription of EIF5A [ExTRI; PMID 24491565]
15. REL+RELB complex induces transcription of EIF5A [ExTRI; PMID 24491565]
16. Transcription factors without a cited paper, each regulates transcription of EIF5A: CTCF, RAD21, SMC3 [ENCODE-distal]; EGR1 [ENCODE-proximal, PAZAR, DoRothEA confidence D]; ETS1 [JASPAR, PAZAR, DoRothEA confidence C]; HBP1, SMAD5, SP2, SP4, ZNF639, ZNF740 [ReMap, DoRothEA confidence D]; MYC, NRF1 [ENCODE-proximal]; STAT1 [PAZAR, DoRothEA confidence D]